Phosphatidylethanolamine biosynthesis in Desulfobotulus alkaliphilus

Class: Phospholipid metabolism. Proteins placed by automatic annotation (unreviewed entries).

Sub-pathway: phosphatidylethanolamine from CDP-diacylglycerol
Step 2 of 2: phosphatidylserine decarboxylase (EC 4.1.1.65). Genes: psd (LZ24_00040, A0A562S9M4)
  a 1,2-diacyl-sn-glycero-3-phospho-L-serine + H(+) = a 1,2-diacyl-sn-glycero-3-phosphoethanolamine + CO2 [RHEA:20828]
